Tetrahydrofolate interconversion in Paracidovorax anthurii

Class: One-carbon metabolism. Proteins placed by automatic annotation (unreviewed entries).

Member: glycine hydroxymethyltransferase (EC 2.1.2.1). Genes: glyA (AX018_1002208, A0A328ZVJ1)
  (6R)-5,10-methylene-5,6,7,8-tetrahydrofolate + glycine + H2O = (6S)-5,6,7,8-tetrahydrofolate + L-serine [RHEA:15481]
Member: methylenetetrahydrofolate reductase (NADH) (EC 1.5.1.54); methylenetetrahydrofolate reductase [NAD(P)H] (EC 1.5.1.20). Genes: AX018_103827 (A0A328YTF5)
  (6S)-5-methyl-5,6,7,8-tetrahydrofolate + NAD(+) = (6R)-5,10-methylene-5,6,7,8-tetrahydrofolate + NADH + H(+) [RHEA:19821]
Member: methenyltetrahydrofolate cyclohydrolase (EC 3.5.4.9); methylenetetrahydrofolate dehydrogenase (NADP(+)) (EC 1.5.1.5). Genes: folD (AX018_10177, A0A328ZID4)
  (6R)-5,10-methenyltetrahydrofolate + H2O = (6R)-10-formyltetrahydrofolate + H(+) [RHEA:23700]
  (6R)-5,10-methylene-5,6,7,8-tetrahydrofolate + NADP(+) = (6R)-5,10-methenyltetrahydrofolate + NADPH [RHEA:22812]
